# Pantothenate and CoA biosynthesis - Staphylococcus caprae
KEGG pathway scar00770
Organism: Staphylococcus caprae (Prokaryotes > Bacteria > Bacilli > Staphylococcus)
The steps and any description are KEGG's general ones. This genome's genes are matched to them by orthology.
Class: Metabolism > Metabolism of cofactors and vitamins

Pantothenate biosynthesis, valine/L-aspartate => pantothenate (module M00119, complete in this genome)
Step 1: L-Valine <=> 3-Methyl-2-oxobutanoic acid. L-Valine + 2-Oxoglutarate <=> 3-Methyl-2-oxobutanoic acid + L-Glutamate (R01214, EC 2.6.1.42). Catalysed by branched-chain amino acid aminotransferase: DWB96_11750.
Step 2: 3-Methyl-2-oxobutanoic acid => 2-Dehydropantoate. 5,10-Methylenetetrahydrofolate + 3-Methyl-2-oxobutanoic acid + H2O <=> Tetrahydrofolate + 2-Dehydropantoate (R01226, EC 2.1.2.11). Catalysed by 3-methyl-2-oxobutanoate hydroxymethyltransferase: panB (DWB96_01780).
Step 3: 2-Dehydropantoate <=> (R)-Pantoate. (R)-Pantoate + NADP+ <=> 2-Dehydropantoate + NADPH + H+ (R02472, EC 1.1.1.169). Catalysed by 2-dehydropantoate 2-reductase: DWB96_01775, DWB96_02525, DWB96_00200.
Step 4: New starting compound: L-Aspartate => beta-Alanine. L-Aspartate <=> beta-Alanine + CO2 (R00489, EC 4.1.1.11). Catalysed by aspartate 1-decarboxylase: DWB96_01790.
Step 5: (R)-Pantoate + beta-Alanine => Pantothenate. ATP + (R)-Pantoate + beta-Alanine <=> AMP + Diphosphate + Pantothenate (R02473, EC 6.3.2.1). Catalysed by pantoate--beta-alanine ligase: DWB96_01785.

Coenzyme A biosynthesis, pantothenate => CoA (module M00120, complete in this genome)
Step 1: Pantothenate => D-4'-Phosphopantothenate. ATP + Pantothenate <=> ADP + D-4'-Phosphopantothenate (R03018, EC 2.7.1.33). Catalysed by type II pantothenate kinase: DWB96_04020.
Step 2: D-4'-Phosphopantothenate => (R)-4'-Phosphopantothenoyl-L-cysteine. CTP + D-4'-Phosphopantothenate + L-Cysteine <=> CMP + Diphosphate + (R)-4'-Phosphopantothenoyl-L-cysteine (R04231, EC 6.3.2.5). Catalysed by phosphopantothenoylcysteine decarboxylase / phosphopantothenate---cysteine ligase: coaBC (DWB96_08345).
Step 3: (R)-4'-Phosphopantothenoyl-L-cysteine => Pantetheine 4'-phosphate. (R)-4'-Phosphopantothenoyl-L-cysteine <=> Pantetheine 4'-phosphate + CO2 (R03269, EC 4.1.1.36). Catalysed by phosphopantothenoylcysteine decarboxylase / phosphopantothenate---cysteine ligase: coaBC.
Step 4: Pantetheine 4'-phosphate <=> Dephospho-CoA. ATP + Pantetheine 4'-phosphate <=> Diphosphate + Dephospho-CoA (R03035, EC 2.7.7.3). Catalysed by pantetheine-phosphate adenylyltransferase: DWB96_09025.
Step 5: Dephospho-CoA => CoA. ATP + Dephospho-CoA <=> ADP + CoA (R00130, EC 2.7.1.24). Catalysed by dephospho-CoA kinase: DWB96_05945.

Further reactions
- 3-Aminopropanal => beta-Alanine. 3-Aminopropanal + NAD+ + H2O <=> beta-Alanine + NADH + H+ (R00904, EC 1.2.1.3). Catalysed by aldehyde dehydrogenase (NAD+): DWB96_02235, DWB96_04065.
- CoA + Apo-[acyl-carrier protein] => Acyl-carrier protein + Adenosine 3',5'-bisphosphate. CoA + Apo-[acyl-carrier protein] <=> Adenosine 3',5'-bisphosphate + Acyl-carrier protein (R01625, EC 2.7.8.7, 2.7.8.-). Catalysed by holo-[acyl-carrier protein] synthase: DWB96_04285; 4'-phosphopantetheinyl transferase: DWB96_00655.
- Pyruvate => (S)-2-Acetolactate. (S)-2-Acetolactate + CO2 <=> 2 Pyruvate (R00226, EC 2.2.1.6). Catalysed by acetolactate synthase I/II/III large subunit: alsS (DWB96_01765), ilvB (DWB96_04395); acetolactate synthase I/III small subunit: DWB96_04390.
- (S)-2-Acetolactate => (R)-2,3-Dihydroxy-3-methylbutanoate. (R)-2,3-Dihydroxy-3-methylbutanoate + NADP+ <=> (S)-2-Acetolactate + NADPH + H+ (R04439, EC 1.1.1.86). Catalysed by ketol-acid reductoisomerase: DWB96_04385.
- (R)-2,3-Dihydroxy-3-methylbutanoate => 3-Methyl-2-oxobutanoic acid. (R)-2,3-Dihydroxy-3-methylbutanoate <=> 3-Methyl-2-oxobutanoic acid + H2O (R04441, EC 4.2.1.9). Catalysed by dihydroxy-acid dehydratase: ilvD (DWB96_04400).
- Pantetheine => Pantetheine 4'-phosphate. ATP + Pantetheine <=> ADP + Pantetheine 4'-phosphate (R02971, EC 2.7.1.33). Catalysed by type II pantothenate kinase: DWB96_04020.
- N-((R)-Pantothenoyl)-L-cysteine => (R)-4'-Phosphopantothenoyl-L-cysteine. ATP + N-((R)-Pantothenoyl)-L-cysteine <=> ADP + (R)-4'-Phosphopantothenoyl-L-cysteine (R04391, EC 2.7.1.33). Catalysed by type II pantothenate kinase: DWB96_04020.

Modules complete in this genome
- Valine/isoleucine biosynthesis, pyruvate => valine / 2-oxobutanoate => isoleucine (M00019)
- Pantothenate biosynthesis, valine/L-aspartate => pantothenate (M00119)
- Coenzyme A biosynthesis, pantothenate => CoA (M00120)
